A KEGG organism pathway
Organism: Pantoea eucrina (Prokaryotes > Bacteria > Enterobacteria > Pantoea)
Projected from a reference pathway through KEGG orthologs, so not all of it need apply to this organism.

Reaction sequence 1
1. L-Glutamine => Carbamoyl phosphate. 2 ATP + L-Glutamine + HCO3- + H2O <=> 2 ADP + Orthophosphate + L-Glutamate + Carbamoyl phosphate (R00575, EC 6.3.5.5). Catalysed by carbamoyl-phosphate synthase large subunit: carB (LAC65_02405); carbamoyl-phosphate synthase small subunit: carA (LAC65_02400).
2. Carbamoyl phosphate => N-Carbamoyl-L-aspartate. Carbamoyl phosphate + L-Aspartate <=> Orthophosphate + N-Carbamoyl-L-aspartate (R01397, EC 2.1.3.2). Catalysed by aspartate carbamoyltransferase catalytic subunit: pyrB (LAC65_01840); aspartate carbamoyltransferase regulatory subunit: pyrI (LAC65_01835).
3. N-Carbamoyl-L-aspartate <=> (S)-Dihydroorotate. (S)-Dihydroorotate + H2O <=> N-Carbamoyl-L-aspartate (R01993, EC 3.5.2.3). Catalysed by dihydroorotase: pyrC (LAC65_05985), LAC65_13940.
4. (S)-Dihydroorotate <=> Orotate. (S)-Dihydroorotate + Quinone <=> Orotate + Hydroquinone (R01868, EC 1.3.5.2). Catalysed by dihydroorotate dehydrogenase: pyrD (LAC65_05605).
5. Orotate + 5-Phospho-alpha-D-ribose 1-diphosphate <=> Orotidine 5'-phosphate. Orotidine 5'-phosphate + Diphosphate <=> Orotate + 5-Phospho-alpha-D-ribose 1-diphosphate (R01870, EC 2.4.2.10). Catalysed by orotate phosphoribosyltransferase: pyrE (LAC65_15695).
6. Orotidine 5'-phosphate => UMP. Orotidine 5'-phosphate <=> UMP + CO2 (R00965, EC 4.1.1.23). Catalysed by orotidine-5'-phosphate decarboxylase: pyrF (LAC65_08050).

Reaction sequence 2
1. UDP => dUDP. dUDP + Thioredoxin disulfide + H2O <=> Thioredoxin + UDP (R02018, EC 1.17.4.1). Catalysed by ribonucleoside-diphosphate reductase alpha chain: nrdA (LAC65_10445), nrdE (LAC65_12235); ribonucleoside-diphosphate reductase beta chain: nrdB (LAC65_10450), nrdF (LAC65_12240).
2. dUDP <=> dUTP. ATP + dUDP <=> ADP + dUTP (R02331, EC 2.7.4.6). Catalysed by nucleoside-diphosphate kinase: ndk (LAC65_11900).
3. dUTP => dUMP. dUTP + H2O <=> dUMP + Diphosphate (R02100, EC 3.6.1.23). Catalysed by dUTP diphosphatase: dut (LAC65_15685).
4. dUMP => dTMP. dUMP + 5,10-Methylenetetrahydrofolate <=> Dihydrofolate + dTMP (R02101, EC 2.1.1.45). Catalysed by thymidylate synthase: thyA (LAC65_12810).
5. dTMP => dTDP. ATP + dTMP <=> ADP + dTDP (R02094, EC 2.7.4.9). Catalysed by dTMP kinase: tmk (LAC65_06160).
6. dTDP <=> dTTP. ATP + dTDP <=> ADP + dTTP (R02093, EC 2.7.4.6). Catalysed by nucleoside-diphosphate kinase: ndk.

Reaction sequence 3
1. UMP <=> UDP. ATP + UMP <=> ADP + UDP (R00158, EC 2.7.4.22). Catalysed by uridylate kinase: pyrH (LAC65_02900).
2. UDP <=> UTP. ATP + UDP <=> ADP + UTP (R00156, EC 2.7.4.6). Catalysed by nucleoside-diphosphate kinase: ndk.
3. UTP => CTP. ATP + UTP + Ammonia <=> ADP + Orthophosphate + CTP (R00571, EC 6.3.4.2). Catalysed by CTP synthase: pyrG (LAC65_12610). Alternatively: ATP + UTP + L-Glutamine + H2O <=> ADP + Orthophosphate + CTP + L-Glutamate (R00573, EC 6.3.4.2). Catalysed by CTP synthase: pyrG.
4. CTP <=> CDP. ATP + CDP <=> ADP + CTP (R00570, EC 2.7.4.6). Catalysed by nucleoside-diphosphate kinase: ndk.

Reaction sequence 4
1. ADP => dADP. dADP + Thioredoxin disulfide + H2O <=> Thioredoxin + ADP (R02017, EC 1.17.4.1). Catalysed by ribonucleoside-diphosphate reductase alpha chain: nrdA, nrdE; ribonucleoside-diphosphate reductase beta chain: nrdB, nrdF.
2. dADP => dATP. ATP + dADP <=> ADP + dATP (R01137, EC 2.7.4.6). Catalysed by nucleoside-diphosphate kinase: ndk.
3. New starting compound: GDP => dGDP. dGDP + Thioredoxin disulfide + H2O <=> GDP + Thioredoxin (R02019, EC 1.17.4.1). Catalysed by ribonucleoside-diphosphate reductase alpha chain: nrdA, nrdE; ribonucleoside-diphosphate reductase beta chain: nrdB, nrdF.
4. dGDP => dGTP. ATP + dGDP <=> ADP + dGTP (R01857, EC 2.7.4.6). Catalysed by nucleoside-diphosphate kinase: ndk.
5. New starting compound: CDP => dCDP. dCDP + Thioredoxin disulfide + H2O <=> Thioredoxin + CDP (R02024, EC 1.17.4.1). Catalysed by ribonucleoside-diphosphate reductase alpha chain: nrdA, nrdE; ribonucleoside-diphosphate reductase beta chain: nrdB, nrdF.
6. dCDP <=> dCTP. ATP + dCDP <=> ADP + dCTP (R02326, EC 2.7.4.6). Catalysed by nucleoside-diphosphate kinase: ndk.
7. New starting compound: UDP => dUDP. Reaction R02018 (nrdA, nrdE, nrdB, nrdF), as in step 1 of reaction sequence 2.
8. dUDP <=> dUTP. Reaction R02331 (ndk), as in step 2 of reaction sequence 2.

Reaction sequence 5
1. Uracil => (Z)-3-Ureidoacrylate peracid. Uracil + Reduced FMN + Oxygen <=> (Z)-3-Ureidoacrylate peracid + FMN (R09936, EC 1.14.99.46). Catalysed by pyrimidine oxygenase: rutA (LAC65_05790); flavin reductase: rutF (LAC65_05770).
2. (Z)-3-Ureidoacrylate peracid => (Z)-3-Peroxyaminoacrylate. (Z)-3-Ureidoacrylate peracid + H2O <=> (Z)-3-Peroxyaminoacrylate + Carbamate (R09947, EC 3.5.1.110). Catalysed by ureidoacrylate peracid hydrolase: rutB (LAC65_05785).
3. (Z)-3-Peroxyaminoacrylate <=> Aminoacrylate (R09982). Catalysed by aminoacrylate peracid reductase: rutC (LAC65_05780).
4. Aminoacrylate => 3-Oxopropanoate. Aminoacrylate + H2O <=> 3-Oxopropanoate + Ammonia (R09983, EC 3.5.1.-). Catalysed by aminoacrylate hydrolase: rutD (LAC65_05775).
5. 3-Oxopropanoate => 3-Hydroxypropanoate. 3-Hydroxypropanoate + NADP+ <=> 3-Oxopropanoate + NADPH + H+ (R09289, EC 1.1.1.-). Catalysed by 3-hydroxypropanoate dehydrogenase: LAC65_16080; 3-hydroxy acid dehydrogenase / malonic semialdehyde reductase: ydfG (LAC65_07565).

Further reactions
Uracil => UMP. UMP + Diphosphate <=> Uracil + 5-Phospho-alpha-D-ribose 1-diphosphate (R00966, EC 2.4.2.9). Catalysed by uracil phosphoribosyltransferase: upp (LAC65_11760).
UMP => Uridine. UMP + H2O <=> Uridine + Orthophosphate (R00963, EC 3.1.3.5, 3.1.3.-). Catalysed by 5'-nucleotidase: LAC65_04465; 5'/3'-nucleotidase: surE (LAC65_12525); pyrimidine 5'-nucleotidase: yjjG (LAC65_02230); 5'-nucleotidase / UDP-sugar diphosphatase: ushA (LAC65_04050).
Uridine => UMP. ATP + Uridine <=> ADP + UMP (R00964, EC 2.7.1.48). Catalysed by uridine kinase: udk (LAC65_10010).
UMP => Uracil. UMP + H2O <=> Uracil + D-Ribose 5-phosphate (R12955, EC 3.2.2.10). Catalysed by pyrimidine/purine-5'-nucleotide nucleosidase: ppnN (LAC65_12695).
Uridine => UMP. UTP + Uridine <=> UDP + UMP (R00967). Catalysed by uridine kinase: udk.
Uridine => UMP. GTP + Uridine <=> GDP + UMP (R00968, EC 2.7.1.48). Catalysed by uridine kinase: udk.
Uridine => UMP. ITP + Uridine <=> IDP + UMP (R00970). Catalysed by uridine kinase: udk.
Uridine <=> Uracil. Uridine + Orthophosphate <=> Uracil + alpha-D-Ribose 1-phosphate (R01876, EC 2.4.2.2, 2.4.2.3). Catalysed by uridine phosphorylase: udp (LAC65_00585); purine/pyrimidine-nucleoside phosphorylase: ppnP (LAC65_03590).
Uridine => UMP. dGTP + Uridine <=> dGDP + UMP (R01880). Catalysed by uridine kinase: udk.
Uridine => UMP. dTTP + Uridine <=> dTDP + UMP (R02097). Catalysed by uridine kinase: udk.
Uridine => UMP. dCTP + Uridine <=> dCDP + UMP (R02327). Catalysed by uridine kinase: udk.
Uridine => UMP. dUTP + Uridine <=> dUDP + UMP (R02332). Catalysed by uridine kinase: udk.
dUMP => dUDP. ATP + dUMP <=> ADP + dUDP (R02098, EC 2.7.4.9). Catalysed by dTMP kinase: tmk.
dUMP => Deoxyuridine. dUMP + H2O <=> Deoxyuridine + Orthophosphate (R02102, EC 3.1.3.5, 3.1.3.89, 3.1.3.-). Catalysed by 5'-nucleotidase: LAC65_04465; 5'/3'-nucleotidase: surE; 5'-deoxynucleotidase: yfbR (LAC65_10555); pyrimidine 5'-nucleotidase: yjjG; 5'-nucleotidase / UDP-sugar diphosphatase: ushA.
Deoxyuridine => dUMP. ATP + Deoxyuridine <=> ADP + dUMP (R02099, EC 2.7.1.21). Catalysed by thymidine kinase: tdk (LAC65_08255).
Deoxyuridine <=> Uracil. Deoxyuridine + Orthophosphate <=> Uracil + 2-Deoxy-D-ribose 1-phosphate (R02484, EC 2.4.2.3, 2.4.2.4). Catalysed by uridine phosphorylase: udp; thymidine phosphorylase: deoA (LAC65_13365).
dTMP => Thymidine. dTMP + H2O <=> Thymidine + Orthophosphate (R01569, EC 3.1.3.5, 3.1.3.89, 3.1.3.-). Catalysed by 5'-nucleotidase: LAC65_04465; 5'/3'-nucleotidase: surE; 5'-deoxynucleotidase: yfbR; pyrimidine 5'-nucleotidase: yjjG; 5'-nucleotidase / UDP-sugar diphosphatase: ushA.
Thymidine => dTMP. ATP + Thymidine <=> ADP + dTMP (R01567, EC 2.7.1.21). Catalysed by thymidine kinase: tdk.
dTMP => Thymine. dTMP + H2O <=> Thymine + 2-Deoxy-D-ribose 1-phosphate (R12956, EC 3.2.2.10). Catalysed by pyrimidine/purine-5'-nucleotide nucleosidase: ppnN.
Thymidine <=> Thymine + 2-Deoxy-D-ribose 1-phosphate. Thymidine + Orthophosphate <=> Thymine + 2-Deoxy-D-ribose 1-phosphate (R01570, EC 2.4.2.2, 2.4.2.4). Catalysed by thymidine phosphorylase: deoA; purine/pyrimidine-nucleoside phosphorylase: ppnP.
dTTP => dTMP. dTTP + H2O <=> dTMP + Diphosphate (R11323, EC 3.6.1.9, 3.6.1.-). Catalysed by nucleoside triphosphate diphosphatase: mazG (LAC65_12615); nucleoside triphosphate pyrophosphatase: LAC65_14275.
Ureidoacrylate => Aminoacrylate + Carbamate. Ureidoacrylate + H2O <=> Aminoacrylate + Carbamate (R09980, EC 3.5.1.110). Catalysed by ureidoacrylate peracid hydrolase: rutB.
UTP => UMP. UTP + H2O <=> UMP + Diphosphate (R00662, EC 3.6.1.9, 3.6.1.-). Catalysed by nucleoside triphosphate diphosphatase: mazG; nucleoside triphosphate pyrophosphatase: LAC65_14275; UTP pyrophosphatase: LAC65_13820.
UTP => dUTP. UTP + Formate <=> dUTP + CO2 + H2O (R11635, EC 1.1.98.6). Catalysed by ribonucleoside-triphosphate reductase (formate): nrdD (LAC65_01825).
CTP => CMP. CTP + H2O <=> CMP + Diphosphate (R00515, EC 3.6.1.9, 3.6.1.-). Catalysed by nucleoside triphosphate diphosphatase: mazG; nucleoside triphosphate pyrophosphatase: LAC65_14275.
CMP => Cytosine. CMP + H2O <=> Cytosine + D-Ribose 5-phosphate (R00510, EC 3.2.2.10). Catalysed by pyrimidine/purine-5'-nucleotide nucleosidase: ppnN.
Cytosine <=> Cytidine. Cytidine + Orthophosphate <=> Cytosine + alpha-D-Ribose 1-phosphate (R02296, EC 2.4.2.2). Catalysed by purine/pyrimidine-nucleoside phosphorylase: ppnP.
Cytidine => CMP. ATP + Cytidine <=> ADP + CMP (R00513, EC 2.7.1.48). Catalysed by uridine kinase: udk.
CMP => Cytidine. CMP + H2O <=> Cytidine + Orthophosphate (R00511, EC 3.1.3.5, 3.1.3.-). Catalysed by 5'-nucleotidase: LAC65_04465; 5'/3'-nucleotidase: surE; pyrimidine 5'-nucleotidase: yjjG; 5'-nucleotidase / UDP-sugar diphosphatase: ushA.
Cytidine => CMP. UTP + Cytidine <=> UDP + CMP (R00516). Catalysed by uridine kinase: udk.
CMP <=> CDP. ATP + CMP <=> ADP + CDP (R00512, EC 2.7.4.25). Catalysed by CMP/dCMP kinase: cmk (LAC65_05460).
dCMP => Deoxycytidine. dCMP + H2O <=> Deoxycytidine + Orthophosphate (R01664, EC 3.1.3.5, 3.1.3.89, 3.1.3.-). Catalysed by 5'-nucleotidase: LAC65_04465; 5'/3'-nucleotidase: surE; 5'-deoxynucleotidase: yfbR; pyrimidine 5'-nucleotidase: yjjG; 5'-nucleotidase / UDP-sugar diphosphatase: ushA.
dCMP <=> dCDP. ATP + dCMP <=> ADP + dCDP (R01665, EC 2.7.4.25). Catalysed by CMP/dCMP kinase: cmk.
2'-Deoxy-5-hydroxymethylcytidine-5'-diphosphate => 2'-Deoxy-5-hydroxymethylcytidine-5'-triphosphate. 2'-Deoxy-5-hydroxymethylcytidine-5'-diphosphate + ATP <=> 2'-Deoxy-5-hydroxymethylcytidine-5'-triphosphate + ADP (R00139, EC 2.7.4.6). Catalysed by nucleoside-diphosphate kinase: ndk.
Deoxycytidine => Deoxyuridine. Deoxycytidine + H2O <=> Deoxyuridine + Ammonia (R02485, EC 3.5.4.5). Catalysed by cytidine deaminase: cdd (LAC65_10135).
dCTP => dUTP. dCTP + H2O <=> dUTP + Ammonia (R02325, EC 3.5.4.13). Catalysed by dCTP deaminase: dcd (LAC65_10005).
Cytidine => CMP. GTP + Cytidine <=> GDP + CMP (R00517, EC 2.7.1.48). Catalysed by uridine kinase: udk.
Cytidine => CMP. dATP + Cytidine <=> dADP + CMP (R01548). Catalysed by uridine kinase: udk.
Cytidine => Uridine. Cytidine + H2O <=> Uridine + Ammonia (R01878, EC 3.5.4.5). Catalysed by cytidine deaminase: cdd.
Cytidine => CMP. dGTP + Cytidine <=> dGDP + CMP (R02091). Catalysed by uridine kinase: udk.
Cytidine => CMP. dCTP + Cytidine <=> dCDP + CMP (R02371). Catalysed by uridine kinase: udk.
Cytidine => CMP. dUTP + Cytidine <=> dUDP + CMP (R02372). Catalysed by uridine kinase: udk.
CTP => dCTP. CTP + Formate <=> dCTP + CO2 + H2O (R11636, EC 1.1.98.6). Catalysed by ribonucleoside-triphosphate reductase (formate): nrdD.
2',3'-Cyclic UMP => 3'-UMP. 2',3'-Cyclic UMP + H2O <=> 3'-UMP (R03538, EC 3.1.4.16). Catalysed by 2',3'-cyclic-nucleotide 2'-phosphodiesterase / 3'-nucleotidase: LAC65_14045.
3'-UMP => Uridine. 3'-UMP + H2O <=> Uridine + Orthophosphate (R01877, EC 3.1.3.6). Catalysed by 2',3'-cyclic-nucleotide 2'-phosphodiesterase / 3'-nucleotidase: LAC65_14045; 5'/3'-nucleotidase: surE.
2',3'-Cyclic CMP => 3'-CMP. 2',3'-Cyclic CMP + H2O <=> 3'-CMP (R03929, EC 3.1.4.16). Catalysed by 2',3'-cyclic-nucleotide 2'-phosphodiesterase / 3'-nucleotidase: LAC65_14045.
3'-CMP => Cytidine. 3'-CMP + H2O <=> Cytidine + Orthophosphate (R02370, EC 3.1.3.6). Catalysed by 2',3'-cyclic-nucleotide 2'-phosphodiesterase / 3'-nucleotidase: LAC65_14045; 5'/3'-nucleotidase: surE.

The pathway described above: Pyrimidine metabolism - Pantoea eucrina
KEGG pathway per00240
Class: Metabolism > Nucleotide metabolism

Modules complete in this genome
De novo pyrimidine biosynthesis, glutamine (+ PRPP) => UMP (M00051)
Pyrimidine ribonucleotide biosynthesis, UMP => UDP/UTP,CDP/CTP (M00052)
Deoxyribonucleotide biosynthesis, ADP/GDP/CDP/UDP => dATP/dGTP/dCTP/dUTP (M00053)
Pyrimidine deoxyribonucleotide biosynthesis, UDP => dTTP (M00938)
Pyrimidine degradation, uracil => 3-hydroxypropanoate (M00939)
